Pyrimidine synthesis in Paeniclostridium sordellii R32977
Subsystem of AGORA2 Paeniclostridium sordellii R32977, a genome-scale metabolic model of Paeniclostridium sordellii R32977, version 2.01. It holds 22 reactions and 16 genes.
Reactions are grouped by the subsystem they have in other AGORA2 strains.

1. Carbamoyl-Phosphate Synthase (Glutamine-Hydrolysing), EC 6.3.5.5
   2 ATP + L-glutamine + H2O + Bicarbonate -> 2 ADP + Carbamoyl phosphate + L-glutamate + 2 H+ + phosphate  (cytoplasm)
   Genes: Paeniclostridium_sordellii_R32977__.RAST.CDS.3206 and Paeniclostridium_sordellii_R32977__.RAST.CDS.3205

2. aspartate carbamoyltransferase, EC 2.1.3.2
   L-aspartate + Carbamoyl phosphate -> N-Carbamoyl-L-aspartate + H+ + phosphate  (cytoplasm)
   Genes: Paeniclostridium_sordellii_R32977__.RAST.CDS.3111

3. Dihydroorotase, EC 3.5.2.3
   (S)-dihydroorotate + H2O <-> N-Carbamoyl-L-aspartate + H+  (cytoplasm)
   Genes: Paeniclostridium_sordellii_R32977__.RAST.CDS.3110

4. dihydoorotic acid dehydrogenase (quinone8), EC 1.3.5.2
   (S)-dihydroorotate + Ubiquinone-8 -> Orotate + Ubiquinol-8  (cytoplasm)
   Genes: Paeniclostridium_sordellii_R32977__.RAST.CDS.3108 and Paeniclostridium_sordellii_R32977__.RAST.CDS.3109

5. Orotidine-5-phosphate pyrophosphate phosphoribosyltransferase, EC 2.4.2.10
   Orotate + 5-Phospho-alpha-D-ribose 1-diphosphate -> Orotidine 5-phosphate + Diphosphate  (cytoplasm)
   Genes: Paeniclostridium_sordellii_R32977__.RAST.CDS.3107

6. Orotidine-5-Phosphate Decarboxylase, EC 4.1.1.23
   H+ + Orotidine 5-phosphate -> CO2 + UMP  (cytoplasm)
   Genes: Paeniclostridium_sordellii_R32977__.RAST.CDS.3207

7. dihydroorotic acid (menaquinone-8), EC 1.3.5.2
   (S)-dihydroorotate + Menaquinone 8 -> Menaquinol 8 + Orotate  (cytoplasm)
   Genes: Paeniclostridium_sordellii_R32977__.RAST.CDS.3109 and Paeniclostridium_sordellii_R32977__.RAST.CDS.3108

8. Uridine Kinase (ATP:Uridine), EC 2.7.1.213, 2.7.1.48
   ATP + Uridine -> ADP + H+ + UMP  (cytoplasm)
   Genes: Paeniclostridium_sordellii_R32977__.RAST.CDS.2493 or Paeniclostridium_sordellii_R32977__.RAST.CDS.2916

9. cytidine kinase (dCTP:Cytidine), EC 2.7.1.48
   Cytidine + dCTP -> CMP + dCDP + H+  (cytoplasm)
   Genes: Paeniclostridium_sordellii_R32977__.RAST.CDS.2493

10. cytidine kinase (dUTP:Cytidine), EC 2.7.1.48
   Cytidine + dUTP -> CMP + dUDP + H+  (cytoplasm)
   Genes: Paeniclostridium_sordellii_R32977__.RAST.CDS.2493

11. cytidine kinase (dATP:Cytidine), EC 2.7.1.48
   Cytidine + dATP -> CMP + dADP + H+  (cytoplasm)
   Genes: Paeniclostridium_sordellii_R32977__.RAST.CDS.2493

12. cytidine kinase (dGTP:Cytidine), EC 2.7.1.48
   Cytidine + dGTP -> CMP + dGDP + H+  (cytoplasm)
   Genes: Paeniclostridium_sordellii_R32977__.RAST.CDS.2493

13. cytidine kinase (dTTP:Cytidine), EC 2.7.1.48
   Cytidine + dTTP -> CMP + dTDP + H+  (cytoplasm)
   Genes: Paeniclostridium_sordellii_R32977__.RAST.CDS.2493

14. uridine kinase (GTP:Uridine), EC 2.7.1.48
   GTP + Uridine -> GDP + H+ + UMP  (cytoplasm)
   Genes: Paeniclostridium_sordellii_R32977__.RAST.CDS.2493 or Paeniclostridium_sordellii_R32977__.RAST.CDS.2916

15. uridine kinase (ITP:Uridine), EC 2.7.1.48
   ITP(3-) + Uridine -> H+ + IDP(3-) + UMP  (cytoplasm)
   Genes: Paeniclostridium_sordellii_R32977__.RAST.CDS.2493 or Paeniclostridium_sordellii_R32977__.RAST.CDS.2916

16. uridine kinase (UTP:Uridine), EC 2.7.1.48
   Uridine + UTP -> H+ + UDP + UMP  (cytoplasm)
   Genes: Paeniclostridium_sordellii_R32977__.RAST.CDS.2493

17. uridine kinase (dCTP:Uridine), EC 2.7.1.48
   dCTP + Uridine -> dCDP + H+ + UMP  (cytoplasm)
   Genes: Paeniclostridium_sordellii_R32977__.RAST.CDS.2493

18. uridine kinase (dUTP:Uridine), EC 2.7.1.48
   dUTP + Uridine -> dUDP + H+ + UMP  (cytoplasm)
   Genes: Paeniclostridium_sordellii_R32977__.RAST.CDS.2493

19. uridine kinase (dATP:Uridine), EC 2.7.1.48
   dATP + Uridine -> dADP + H+ + UMP  (cytoplasm)
   Genes: Paeniclostridium_sordellii_R32977__.RAST.CDS.2493

20. uridine kinase (dGTP:Uridine), EC 2.7.1.48
   dGTP + Uridine -> dGDP + H+ + UMP  (cytoplasm)
   Genes: Paeniclostridium_sordellii_R32977__.RAST.CDS.2493

21. uridine kinase (dTTP:Uridine), EC 2.7.1.48
   dTTP + Uridine -> dTDP + H+ + UMP  (cytoplasm)
   Genes: Paeniclostridium_sordellii_R32977__.RAST.CDS.2493

22. yUMP synthetase, EC 4.2.1.70
   alpha-D-Ribose 5-phosphate + uracil <-> H2O + Pseudouridine 5-phosphate  (cytoplasm)
   Genes: (Paeniclostridium_sordellii_R32977__.RAST.CDS.785 and (Paeniclostridium_sordellii_R32977__.RAST.CDS.2051 or Paeniclostridium_sordellii_R32977__.RAST.CDS.4)) or (unknown gene and Paeniclostridium_sordellii_R32977__.RAST.CDS.2571 and unknown gene and Paeniclostridium_sordellii_R32977__.RAST.CDS.2896 and Paeniclostridium_sordellii_R32977__.RAST.CDS.1435 and unknown gene)